# D-Alanine Metabolism (SMP0379340)

Organism: Escherichia coli (strain 55989 / EAEC)
Category: Metabolite Pathway / Metabolic
Propagated by homology from SMP0000791

## Description
L-Alanine is an essential component of both proteins and Peptidoglycan. Peptidoglycan also contain about three molecules of D-alanine for every L-alanine, comprising of only about 10% of the total alanine synthesized flowing into peptidoglycan. (More info can be found at L-alanine metabolism pathway: PW000788 or SMP0000810) In this pathway, D-amino acid dehydrogenase degrades D-alanine to form pyruvate, pyruvate then serving as a source of carbon for central metabolism. D-alanine can be formed by either biosynthetic alanine racemase or catabolic alanine racemase. D-alanine is required for forming cell wall peptidoglycan (murein). D-alanine is metabolized by ATP driven D-alanine ligase A and B resulting in D-alanyl-D-alanine. This product is incorporated into peptidoglycan biosynthesis.

## Compounds and other labels in the diagram
1,6-Anhydrous-N-Acetylmuramyl-tetrapeptide; 1,6-Anhydrous-N-Acetylmuramyl-tripeptide; Adenosine diphosphate; Adenosine triphosphate; Ammonium; an electron-transfer quinone; Aspartate; D-Alanine; D-Alanyl-D-alanine; electron-transfer quinol; L-Alanine;  L-Glutamate; Ornithine; Phosphate; Protein; Pyruvic acid; Water